# Streptomyces nojiriensis JCM 3382

Carbohydrate-active enzymes of this genome, by CAZy family (locus or protein name [GenBank protein]).
Taxonomy ID: 66374
Lineage: cellular organisms; Bacteria; Bacillati; Actinomycetota; Actinomycetes; Kitasatosporales; Streptomycetaceae; Streptomyces
Glycoside Hydrolases (GH) in 86 proteins; GlycosylTransferases (GT) in 70 proteins; Polysaccharide Lyases (PL) in 1 proteins; Carbohydrate Esterases (CE) in 9 proteins; Auxiliary Activitys (AA) in 5 proteins; Carbohydrate-Binding Modules (CBM) in 49 proteins

GH1 (1): JYK04_03413 [QTI45618.1]
GH2 (1): JYK04_00492 (CsxA) [QTI42733.1]
GH3 (5): JYK04_05600 (Nagz_2) [QTI47749.1]; JYK04_05668 [QTI47817.1]; JYK04_03095 (BglB) [QTI45311.1]; JYK04_01951 [QTI44188.1]; JYK04_03372 (Nagz_1) [QTI45578.1]
GH4 (2): JYK04_03294 (Lich_1) [QTI45503.1]; JYK04_06819 (Lich_2) [QTI48951.1]
GH5 (2): JYK04_01216 [QTI43454.1]; JYK04_06185 [QTI48321.1]
GH6 (1): JYK04_05791 (CenA) [QTI47936.1]
GH13 (6): JYK04_02912 (Mall_3) [QTI45129.1]; JYK04_02908 (Mall_2) [QTI45125.1]; JYK04_00514 (Mall_1) [QTI42755.1]; JYK04_05814 (TreS) [QTI47959.1]; JYK04_05815 (Glge1) [QTI47960.1]; JYK04_06474 (TreY) [QTI48609.1]
GH13+CBM20 (1): JYK04_02903 (AmL) [QTI45120.1]
GH13+CBM41+CBM41+CBM48+GH13 (1): JYK04_02902 (AmY) [QTI45119.1]
GH15 (6): JYK04_02441 [QTI44664.1]; JYK04_00392 [QTI42634.1]; JYK04_00790 [QTI43028.1]; JYK04_01387 [QTI43625.1]; JYK04_07416 [QTI49544.1]; JYK04_07582 [QTI49709.1]
GH16 (2): JYK04_00696 (Oata_1) [QTI42935.1]; JYK04_07965 [QTI50089.1]
GH16+CBM6 (1): JYK04_01099 (GlcA) [QTI43337.1]
GH18 (1): JYK04_07772 (Chta_2) [QTI49899.1]
GH18+CBM5 (2): JYK04_02068 [QTI44301.1]; JYK04_03446 (Chia1_3) [QTI45649.1]
GH20 (3): JYK04_03541 (Exoi_1) [QTI45739.1]; JYK04_03400 [QTI45606.1]; JYK04_07704 (Exoi_2) [QTI49831.1]
GH23 (1): JYK04_04142 (IaP) [QTI46330.1]
GH27+CBM13 (1): JYK04_07000 (Agaa_2) [QTI49129.1]
GH31 (1): JYK04_02012 [QTI44245.1]
GH35 (1): JYK04_07093 (BgA) [QTI49222.1]
GH38 (1): JYK04_07017 (MngB) [QTI49146.1]
GH46 (2): JYK04_00378 (Csn_1) (fragment) [QTI42620.1]; JYK04_06923 (Csn_2) [QTI49054.1]
GH64 (1): JYK04_00480 [QTI42721.1]
GH65 (1): JYK04_01295 [QTI43533.1]
GH71 (1): JYK04_06929 [QTI49060.1]
GH77 (1): JYK04_03286 (MalQ) [QTI45495.1]
GH84+CBM32 (1): JYK04_03287 [QTI45496.1]
GH85 (1): JYK04_06184 [QTI48320.1]
GH89 (1): JYK04_06999 [QTI49128.1]
GH114 (2): JYK04_02857 [QTI45074.1]; JYK04_00379 (fragment) [QTI42621.1]
GH135 (2): JYK04_01479 [QTI43716.1]; JYK04_02858 [QTI45075.1]
GH171 (1): JYK04_02353 [QTI44576.1]
GH176 (1): JYK04_06225 [QTI48361.1]
GH178 (1): JYK04_03024 [QTI45241.1]
GH184 (2): JYK04_00346 (MepH) [QTI42588.1]; JYK04_05491 [QTI47642.1]
GHnc (13): JYK04_04043 [QTI46232.1]; JYK04_05396 [QTI47547.1]; JYK04_03440 [QTI45643.1]; JYK04_03037 [QTI45254.1]; JYK04_00202 [QTI42444.1]; JYK04_02633 (Rsgi2) [QTI44852.1]; JYK04_03771 (Fhab_1) [QTI45961.1]; JYK04_04985 [QTI47140.1]; JYK04_02475 (Yqbo_1) [QTI44695.1]; JYK04_05533 [QTI47684.1]; JYK04_07039 (UgL) [QTI49168.1]; JYK04_08206 [QTI50329.1]; JYK04_00505 [QTI42746.1]
GHnc+CBM50 (4): JYK04_02416 (Rpfb_1) [QTI44639.1]; JYK04_03668 (RpfA) [QTI45860.1]; JYK04_03667 (Rpf_1) [QTI45859.1]; JYK04_07138 (Rpf_2) [QTI49267.1]
GT1 (5): JYK04_00195 (Elmgt_1) [QTI42438.1]; JYK04_00799 (GtfB) [QTI43037.1]; JYK04_08214 (Elmgt_2) [QTI50336.1]; JYK04_06988 (RebG) [QTI49117.1]; JYK04_06481 (Oled_2) [QTI48616.1]
GT2 (27): JYK04_05340 [QTI47491.1]; JYK04_01227 (Tarf_1) [QTI43465.1]; JYK04_01066 (TagF) [QTI43304.1]; JYK04_01465 [QTI43702.1]; JYK04_03570 (Tarf_3) [QTI45766.1]; JYK04_03224 (Tarf_2) [QTI45435.1]; JYK04_00695 (Bcsa_1) [QTI42934.1]; JYK04_01621 (fragment) [QTI43858.1]; JYK04_05095 (EpsE) [QTI47246.1]; JYK04_05254 (EpsJ) [QTI47405.1]; JYK04_03227 (EpsH) [QTI45438.1]; JYK04_00664 [QTI42903.1]; JYK04_01032 (fragment) [QTI43270.1]; JYK04_03223 (CsbB) [QTI45434.1]; JYK04_04271 (Lnt_3) [QTI46442.1]; JYK04_01008 [QTI43246.1]; JYK04_05789 (Bcsa_2) [QTI47934.1]; JYK04_05338 [QTI47489.1]; JYK04_03621 [QTI45814.1]; JYK04_02042 (Ppm1) [QTI44275.1]; JYK04_05094 [QTI47245.1]; JYK04_06585 [QTI48720.1]; JYK04_08077 (TuaG) [QTI50201.1]; JYK04_06575 (Wbbl_2) [QTI48710.1]; JYK04_06573 (KfoC) [QTI48708.1]; JYK04_06458 [QTI48594.1]; JYK04_06578 (HyaD) [QTI48713.1]
GT4 (13): JYK04_02184 (PimA) [QTI44416.1]; JYK04_02860 (Bsha_1) [QTI45077.1]; JYK04_03774 (Msha_2) [QTI45964.1]; JYK04_03026 (Msha_1) [QTI45243.1]; JYK04_04622 (Msha_4) (fragment) [QTI46784.1]; JYK04_05530 (GlgM) [QTI47681.1]; JYK04_04091 (Msha_3) [QTI46279.1]; JYK04_03779 (Pimb_2) [QTI45969.1]; JYK04_03225 (Bsha_2) [QTI45436.1]; JYK04_02818 (Pimb_1) [QTI45035.1]; JYK04_02445 (Kane_1) [QTI44668.1]; JYK04_05829 (Kane_2) [QTI47974.1]; JYK04_05834 (Msha_5) [QTI47979.1]
GT8 (1): JYK04_00666 [QTI42905.1]
GT20 (1): JYK04_04026 (OtsA) [QTI46215.1]
GT26 (1): JYK04_06567 (TagA) [QTI48702.1]
GT28 (2): JYK04_01836 (Murg_1) [QTI44073.1]; JYK04_02765 (Murg_2) [QTI44982.1]
GT35 (1): JYK04_05818 (GlgP) [QTI47963.1]
GT39 (1): JYK04_03718 (PmT) [QTI45909.1]
GT51 (5): JYK04_03486 (Pona1_2) [QTI45686.1]; JYK04_04725 (Pona1_4) [QTI46885.1]; JYK04_05408 (Pona1_5) [QTI47559.1]; JYK04_04374 (Pona1_3) [QTI46541.1]; JYK04_00891 (Pona1_1) [QTI43129.1]
GT81 (1): JYK04_04025 (GpgS) [QTI46214.1]
GT87 (1): JYK04_03043 [QTI45260.1]
GT119 (5): JYK04_02766 (Ftsw_1) [QTI44983.1]; JYK04_03236 (Ftsw_2) [QTI45447.1]; JYK04_04454 (Roda_1) [QTI46618.1]; JYK04_05158 (Roda_2) [QTI47309.1]; JYK04_05691 (Roda_3) [QTI47840.1]
GT121 (1): JYK04_03777 [QTI45967.1]
GTnc (4): JYK04_03610 (Wbbl_1) [QTI45803.1]; JYK04_00661 [QTI42900.1]; JYK04_07956 [QTI50081.1]; JYK04_06885 [QTI49017.1]
PL1+CE8 (1): JYK04_07302 (PeL) [QTI49430.1]
CE4 (3): JYK04_05386 (Pgda_4) [QTI47537.1]; JYK04_00926 (Pgda_1) [QTI43164.1]; JYK04_07159 (Pgda_7) [QTI49288.1]
CE4+GT2 (1): JYK04_00503 (IcaA) [QTI42744.1]
CE9 (1): JYK04_04031 (Agaa_1) [QTI46220.1]
CE14 (3): JYK04_05333 (Mca_1) [QTI47484.1]; JYK04_00499 (Mshb_1) [QTI42740.1]; JYK04_05479 (Mshb_2) [QTI47630.1]
AA10 (4): JYK04_00109 (Cbpd_1) [QTI42352.1]; JYK04_00914 (Cbpd_2) [QTI43152.1]; JYK04_02392 (CpbD) [QTI44615.1]; JYK04_03453 (GbpA) [QTI45655.1]
CBM2 (1): JYK04_00110 (Chia1_1) [QTI42353.1]
CBM2+GH18 (2): JYK04_05757 (Chta_1) [QTI47904.1]; JYK04_07675 (ChiA) [QTI49802.1]
CBM5+GH19 (1): JYK04_01115 [QTI43353.1]
CBM12 (1): JYK04_05359 (A-lP) [QTI47510.1]
CBM13 (8): JYK04_00333 [QTI42575.1]; JYK04_00812 [QTI43050.1]; JYK04_01349 (Abfb_2) [QTI43587.1]; JYK04_05412 (Abfb_3) [QTI47563.1]; JYK04_00174 (Abfb_1) [QTI42417.1]; JYK04_06669 (Wapa_2) [QTI48804.1]; JYK04_07777 [QTI49903.1]; JYK04_06356 [QTI48492.1]
CBM16+GH18 (2): JYK04_05366 [QTI47517.1]; JYK04_06096 [QTI48236.1]
CBM32 (2): JYK04_01864 [QTI44101.1]; JYK04_06437 (PhoA) [QTI48573.1]
CBM32+CBM32+AA5 (1): JYK04_01388 (NedA) [QTI43626.1]
CBM35 (1): JYK04_04033 [QTI46222.1]
CBM48+GH13 (5): JYK04_02108 (Glgx_1) [QTI44340.1]; JYK04_05812 (GlgB) [QTI47957.1]; JYK04_06467 (TreZ) [QTI48602.1]; JYK04_05839 (Glgx_2) [QTI47984.1]; JYK04_06476 (Glgx_3) [QTI48611.1]
CBM50 (3): JYK04_01637 [QTI43874.1]; JYK04_04441 [QTI46605.1]; JYK04_06898 [QTI49030.1]
CBM50+GHnc (1): JYK04_07718 (Yqbo_2) [QTI49845.1]
CBM57 (1): JYK04_07796 (BpR) [QTI49922.1]
CBMnc (8): JYK04_04637 [QTI46799.1]; JYK04_01734 [QTI43971.1]; JYK04_04619 [QTI46781.1]; JYK04_00269 [QTI42511.1]; JYK04_00106 [QTI42349.1]; JYK04_00576 [QTI42816.1]; JYK04_01320 [QTI43558.1]; JYK04_08010 (Afsk_18) [QTI50134.1]